Organism: Caulobacter zeae. Proteins placed by automatic annotation (unreviewed entries).

Sub-pathway: L-glutamate and succinate from L-arginine
Step 2 of 5: N-succinylarginine dihydrolase (EC 3.5.3.23). Genes: astB (SGCZBJ_09495, A0A2N5DKG4)
  N(2)-succinyl-L-arginine + 2 H2O + 2 H(+) = N(2)-succinyl-L-ornithine + 2 NH4(+) + CO2 [RHEA:19533]

Pathway: L-arginine degradation via AST pathway (amino-acid degradation) in Caulobacter zeae.
